3-deoxy-D-manno-octulosonate biosynthesis in Cohnella lubricantis

Class: Carbohydrate biosynthesis. Proteins placed by automatic annotation (unreviewed entries).

Sub-pathway: 3-deoxy-D-manno-octulosonate from D-ribulose 5-phosphate
Step 2 of 3: 3-deoxy-8-phosphooctulonate synthase (EC 2.5.1.55). Genes: kdsA (H4Q31_08655, A0A841TFZ9)
  D-arabinose 5-phosphate + phosphoenolpyruvate + H2O = 3-deoxy-alpha-D-manno-2-octulosonate-8-phosphate + phosphate [RHEA:14053]
